# Glaesserella parasuis LSR003

Carbohydrate-active enzymes of this genome, by CAZy family (locus or protein name [GenBank protein]).
Taxonomy ID: 738
Lineage: cellular organisms; Bacteria; Pseudomonadati; Pseudomonadota; Gammaproteobacteria; Pasteurellales; Pasteurellaceae; Glaesserella
Glycoside Hydrolases (GH) in 18 proteins; GlycosylTransferases (GT) in 29 proteins; Carbohydrate Esterases (CE) in 2 proteins; Carbohydrate-Binding Modules (CBM) in 5 proteins

GH2
  ACM22K_08655 [XSS74358.1]
GH3
  ACM22K_00885 (NagZ) [XSS74541.1]
GH23
  ACM22K_06490 (MltC) [XOY77389.2]
  ACM22K_10760 [XOY78031.2]
  ACM22K_01720 (MltF) [XOY78580.2]
GH24
  ACM22K_11970 [XOY78231.1]
  ACM22K_11220 [XOY78109.1]
  ACM22K_01520 [XOY78544.1]
GH29
  ACM22K_05560 [XOY79175.1]
GH32
  ACM22K_01925 [XSS74518.1]
GH33
  ACM22K_06040 [XSS74430.1]
GH35
  ACM22K_09940 [XOY77906.2]
GH77
  ACM22K_10160 (MalQ) [XOY77937.1]
GH102
  ACM22K_11860 (MltA) [XSS74278.1]
GH103
  ACM22K_12185 [XOY79377.1]
GH108
  ACM22K_02845 [XOY78746.1]
GT2
  ACM22K_01020 [XOY78458.1]
  ACM22K_08465 [XOY77674.1]
  ACM22K_02290 [XOY78666.1]
  ACM22K_09230 [XOY77794.1]
  ACM22K_00850 [XOY78435.1]
GT4
  ACM22K_09220 [XOY77792.1]
GT5
  ACM22K_10415 (GlgA) [XOY77977.1]
GT8
  ACM22K_00855 (fragment) [XOY78436.2]
GT9
  ACM22K_01060 [XOY78465.2]
  ACM22K_02335 (WaaF) [XOY78673.1]
  ACM22K_06320 [XSS74424.1]
GT19
  ACM22K_01115 (LpxB) [XOY78476.1]
GT25
  ACM22K_09225 [XOY77793.1]
  ACM22K_00865 [XOY78438.1]
  ACM22K_00860 [XOY78437.1]
GT26
  ACM22K_02160 (WecG) [XOY78646.1]
GT28
  ACM22K_09595 (MurG) [XSS74331.1]
GT30
  ACM22K_03380 (WaaA) [XOY78832.1]
GT32
  ACM22K_01995 [XOY78619.1]
GT35
  ACM22K_12215 [XOY78273.1]
  ACM22K_09485 (GlgP) [XSS74336.1]
GT51
  ACM22K_02145 (MrcB) [XOY78643.1]
  ACM22K_10215 (MtgA) [XOY77946.1]
  ACM22K_08850 [XSS74353.1]
GT56
  ACM22K_02150 [XOY78644.1]
GT100
  ACM22K_09205 [XOY77789.1]
GT119
  ACM22K_07720 (RodA) [XOY77562.1]
  ACM22K_09590 (FtsW) [XOY77848.1]
GT120
  ACM22K_02155 (WzyE) [XOY78645.1]
CE9
  ACM22K_04350 (NagA) [XSS74473.1]
CE11
  ACM22K_09625 (LpxC) [XOY77854.1]
CBM48+GH13
  ACM22K_10395 (GlgB) [XOY77973.2]
  ACM22K_10405 (GlgX) [XOY77975.2]
CBM50
  ACM22K_07120 [XOY77472.2]
  ACM22K_07115 (NlpD) [XOY77471.1]
  ACM22K_08435 [XOY77671.1]